Protein homeostasis > ubiquitin-proteasome system > ubiquitin-fold protein deconjugation > ubiquitin deconjugation > UBP deubiquitinase activities > deubiquitinase (UBP6-7)
Phyllostachys edulis, MapMan bin assignment (PLAZA 5.0)

Identifier: 19.2.3.1.1.4
Parent bin: Protein homeostasis > ubiquitin-proteasome system > ubiquitin-fold protein deconjugation > ubiquitin deconjugation > UBP deubiquitinase activities

Genes assigned to this bin (2):
- PH02Gene16195
- PH02Gene25343
